Transport, extracellular in Carnobacterium funditum DSM 5970 pf3
Subsystem of EMBL GEMs Carnobacterium funditum DSM 5970 pf3, a genome-scale metabolic model of Carnobacterium funditum DSM 5970 pf3. It holds 25 reactions and 13 genes.
The model file names no subsystems; reactions are grouped by the subsystem or pathway that their identifiers have in BiGG, VMH, KEGG or MetaCyc, so a group may be only a fragment of its pathway.

- Acetaldehyde [extracellular space] <=> Acetaldehyde [cytosol]. Acetaldehyde reversible transport, spontaneous (no gene).
- D Arabinose [extracellular space] <=> D Arabinose [cytosol]. D arabinose reversible transport, no gene assigned.
- L-Arginine [extracellular space] + H+ [extracellular space] => L-Arginine [cytosol] + H+ [cytosol]. L arganine reversible transport via proton symport, encoded by WP_034549486.1.
- Benzoate [extracellular space] <=> Benzoate [cytosol]. Benzoate transport (diffusion), spontaneous (no gene).
- Choline [extracellular space] + H+ [extracellular space] <=> Choline [cytosol] + H+ [cytosol]. Choline transport via proton symport, no gene assigned.
- CO2 [extracellular space] <=> CO2 [cytosol]. CO2 transporter via diffusion, spontaneous (no gene).
- ATP [cytosol] + H2O [cytosol] + Deoxyribose [extracellular space] => ADP [cytosol] + H+ [cytosol] + Phosphate [cytosol] + Deoxyribose [cytosol]. Deoxyribose transport via ABC system, encoded by WP_034549860.1 and WP_034549863.1 and WP_034549867.1 and WP_051912436.1.
- Ethanolamine [extracellular space] <=> Ethanolamine [cytosol]. Ethanolamine transport via diffusion  extracellular, no gene assigned.
- D-Glyceraldehyde [extracellular space] <=> D-Glyceraldehyde [cytosol]. Glyceraldehyde facilitated diffusion, encoded by WP_034551994.1.
- Glycerol [cytosol] <=> Glycerol [extracellular space]. Glycerol transport via channel, encoded by WP_034551994.1.
- Guanine [extracellular space] + H+ [extracellular space] => Guanine [cytosol] + H+ [cytosol]. Guanine reversible transport via proton symport, encoded by WP_034550423.1 or WP_034552510.1.
- H2O [extracellular space] <=> H2O [cytosol]. H2O transport via diffusion, spontaneous (no gene).
- Hydrogen sulfide [extracellular space] <=> Hydrogen sulfide [cytosol]. H2St, spontaneous (no gene).
- H+ [extracellular space] + Hypoxanthine [extracellular space] => H+ [cytosol] + Hypoxanthine [cytosol]. Hypoxanthine reversible transport via proton symport, encoded by WP_034550423.1 or WP_034552510.1.
- H+ [extracellular space] + Potassium [extracellular space] => H+ [cytosol] + Potassium [cytosol]. Potassium reversible transport  via proton symport, encoded by WP_034552392.1 or WP_034552568.1.
- Sodium [cytosol] + H+ [extracellular space] => H+ [cytosol] + Sodium [extracellular space]. Sodium proton antiporter  HNA is 11, encoded by WP_034550978.1 or WP_034551502.1.
- Ammonium [extracellular space] <=> Ammonium [cytosol]. Ammonia reversible transport, spontaneous (no gene).
- H2O [cytosol] + NMN [extracellular space] => H+ [cytosol] + Nicotinamide [cytosol] + Alpha-D-Ribose 5-phosphate [cytosol]. NMN transport via NMN glycohydrolase (EC 3.2.2.14), no gene assigned.
- Nitric oxide [extracellular space] <=> Nitric oxide [cytosol]. NO transport (diffusion), no gene assigned.
- O2 [extracellular space] <=> O2 [cytosol]. O2 transport  diffusion, spontaneous (no gene).
- H+ [extracellular space] + (R)-Pantothenate [extracellular space] <=> H+ [cytosol] + (R)-Pantothenate [cytosol]. Pantothenate reversible transport via proton symport, no gene assigned.
- Ornithine [cytosol] + Putrescine [extracellular space] <=> Putrescine [cytosol] + Ornithine [extracellular space]. Putrescine/ornithine antiporter, encoded by WP_034550910.1.
- Pyridoxine [extracellular space] <=> Pyridoxine [cytosol]. Pyridoxine transport via diffusion, no gene assigned.
- H+ [extracellular space] + Succinate [extracellular space] <=> H+ [cytosol] + Succinate [cytosol]. Succinate transport via proton symport, no gene assigned.
- Urea [extracellular space] <=> Urea [cytosol]. Urea transport via facilitate diffusion, encoded by WP_034551994.1.

Genes: WP_034549486.1, WP_034549860.1, WP_034549863.1, WP_034549867.1, WP_051912436.1, WP_034551994.1, WP_034550423.1, WP_034552510.1, WP_034552392.1, WP_034552568.1, WP_034550978.1, WP_034551502.1, WP_034550910.1